Organism: Phocaeicola salanitronis DSM 18170, genome GCF_000190575.1 (Bacteroidota); 1 of 17 orthologous groups of one pathway present.

- PorT, Type IX secretion system outer membrane porin PorT/SprT, contains beta-barrel domain (COG6069): BACSA_RS00800 (WP_013616229.1, 398 aa), BACSA_RS01550 (WP_013616369.1, 424 aa), BACSA_RS03375 (WP_013616718.1, 242 aa), BACSA_RS08235 (WP_013617651.1, 260 aa), BACSA_RS09225 (WP_013617837.1, 208 aa), BACSA_RS10645 (WP_013618111.1, 500 aa), BACSA_RS13575 (WP_041584040.1, 230 aa), BACSA_RS13635 (WP_013618619.1, 227 aa), BACSA_RS14640 (WP_013618808.1, 198 aa), BACSA_RS18060 (WP_013619462.1, 202 aa)
Not found in this genome: PorK (COG6063), PorL (COG6064), PorM (COG6065), PorN (COG6066), PorP (COG6067), PorQ (COG6068), PorU (COG6070), PorV (COG6071), PorW (COG6072), Plug (COG6074), PorX (COG6076), SprA (COG6073), SprB (COG6075), CTD-A (COG6083), CTD-B (COG6085), CTD-C (COG6086)

Pathway or system: Type IX secretion/gliding motility system.
